ZNF540: predicted functional interactions
Reactome functional interaction network. Organism: Homo sapiens.

ZNF540 has a predicted functional interaction (classifier score) with ZNF181 (0.88), ZNF302 (0.88), ZNF433 (0.88), ZNF517 (0.88), ZNF627 (0.88), ZNF696 (0.88), ZNF875 (0.89).